Pathway: Novobiocin biosynthesis - Mycolicibacterium parafortuitum
KEGG pathway mpat00401
Organism: Mycolicibacterium parafortuitum (Prokaryotes > Bacteria > Actinomycetota > Mycolicibacterium)
Genes are placed on KEGG's reference pathway by orthology. The organism may not use every step.
Only part of this genome's gene assignments is listed here.
Class: Metabolism > Biosynthesis of other secondary metabolites

[Reactions]
  L-Tyrosine <=> 3-(4-Hydroxyphenyl)pyruvate. L-Tyrosine + 2-Oxoglutarate <=> 3-(4-Hydroxyphenyl)pyruvate + L-Glutamate (R00734, EC 2.6.1.9). Catalysed by histidinol-phosphate aminotransferase: pat (MPNTM1_01637), hisC (MPNTM1_04230).
